Lysine metabolism in Micromonospora carbonacea DSM 43168
Subsystem of EMBL GEMs Micromonospora carbonacea DSM 43168, a genome-scale metabolic model of Micromonospora carbonacea DSM 43168. It holds 6 reactions and 5 genes.
The model file names no subsystems; reactions are grouped by the subsystem or pathway that their identifiers have in BiGG, VMH, KEGG or MetaCyc, so a group may be only a fragment of its pathway.

reaction | equation | compartment | EC | gene rule | PMID
Lysine oxygenase | L-Lysine + O2 → CO2 + H+ + H2O + 5-Aminopentanamide | cytosol | 1.13.12.2 | - | -
APENTAMAH | H2O + 5-Aminopentanamide → 5-Aminopentanoate + Ammonia | cytosol | 3.5.1.30 | WP_083303101.1 | -
5-aminopentanoate:2-oxoglutarate aminotransferase | 2-Oxoglutarate + 5-Aminopentanoate ⇌ L-Glutamate + 5-Oxopentanoate | cytosol | 2.6.1.48 | WP_074478488.1 | -
Glutarate-semialdehyde:NAD+ oxidoreductase | H2O + NAD+ + 5-Oxopentanoate → 2 H+ + NADH + Glutarate | cytosol | 1.2.1.20 | WP_043965813.1 or WP_074474097.1 | -
Glutaryl-CoA synthetase | ATP + CoA + Glutarate → ADP + Phosphate + Glutaryl-CoA | cytosol | 6.2.1.6 | - | -
Glutaryl-CoA dehydrogenase (citosol) | FAD + H+ + Glutaryl-CoA → Crotonoyl-CoA + CO2 + FADH2 | cytosol | 1.3.99.7 | WP_074472995.1 | -